3,4-dihydroxybenzoate biosynthesis in Colletotrichum sublineola

Class: Aromatic compound metabolism. Proteins placed by automatic annotation (unreviewed entries).

Sub-pathway: 3,4-dihydroxybenzoate from 3-dehydroquinate
Step 1 of 2: 3-dehydroquinate dehydratase (EC 4.2.1.10). Genes: qutE (CSUB01_09587, A0A066WS76)
  3-dehydroquinate = 3-dehydroshikimate + H2O [RHEA:21096]
